One subsystem of Gut microbiome atlas model msp_1078, a genome-scale metabolic model of unclassified Clostridiales 6 (metagenomic species pangenome msp_1078): 7 reactions.
The model file names no subsystems; reactions are grouped by the subsystem or pathway that their identifiers have in BiGG, VMH, KEGG or MetaCyc, so a group may be only a fragment of its pathway.

1. Glycerol:NAD+ oxidoreductase, EC 1.1.1.1, 1.1.1.2, 1.1.1.21, 1.1.1.72
   NADH + H+ + D-Glyceraldehyde → NAD + Glycerol  (cytosol)

2. ATP:glycerol 3-phosphotransferase, EC 2.7.1.30
   ATP + Glycerol → ADP + Glycerol-3-phosphate  (cytosol)

3. acyl-CoA:sn-glycerol-3-phosphate 1-O-acyltransferase, EC 2.3.1.15
   Glycerol-3-phosphate + Acyl-CoA → CoA + 1-Acyl-sn-glycerol 3-phosphate  (cytosol)

4. Glycerol:NADP+ oxidoreductase, EC 1.1.1.1, 1.1.1.2, 1.1.1.21, 1.1.1.72
   NADPH + H+ + D-Glyceraldehyde → NADP + Glycerol  (cytosol)

5. UDPglucose:1,2-diacylglycerol 3-D-glucosyltransferase, EC 2.4.1.157
   UDP-glucose + 1,2-Diacyl-sn-glycerol ⇌ UDP + Glcbeta1->3acyl2Gro  (cytosol)

6. Diglucosyl diacylglycerol synthase, EC 2.4.1.-
   UDP-glucose + Glcbeta1->3acyl2Gro ⇌ UDP + Diglucosyl-diacylglycerol  (cytosol)

7. Phosphatidylglycerol:membrane-derived-oligosaccharide-D-glucose, EC 2.7.8.20
   Phosphatidylglycerol + Diglucosyl-diacylglycerol ⇌ 1,2-Diacyl-sn-glycerol + Glycerophosphoglycoglycerolipid  (cytosol)

Subsystem: Glycerolipid metabolism